MapMan bin: Protein homeostasis > proteolysis > serine-type peptidase activities > S9-class plastidial glutamyl peptidase (CGEP)
Species: Pisum sativum
Database: MapMan bin assignment (PLAZA 5.0)
Identifier: 19.4.2.10
Parent bin: Protein homeostasis > proteolysis > serine-type peptidase activities

Genes assigned to this bin (1):
- Psat3g019800
